# Antifolate resistance - Sorex fumeus (smoky shrew)
KEGG pathway sfum01523
Organism: Sorex fumeus (smoky shrew) (Eukaryotes > Animals > Mammals > Eulipotyphla)
Projected from a reference pathway through KEGG orthologs, so not all of it need apply to this organism.
Class: Human Diseases > Drug resistance: antineoplastic

Interactions and regulation (reference wiring, genes placed by orthology)
- BGC 945 inhibits TYMS.
- Plevitrexed (INN) inhibits TYMS.
- Talotrexin ammonium (USAN) inhibits DHFR.
- Trimetrexate (USAN/INN) inhibits DHFR.
- CHUK/IKBKB/IKBKG indirectly activates NFKB1/RELA.
- NFKB1/RELA induces expression of TNF, IL1B and IL6.

Genes
- DHFR (130021693): (RefSeq) dihydrofolate reductase [K00287; EC 1.5.1.3]
- MTR (130022811): (RefSeq) methionine synthase [K00548; EC 2.1.1.13]
- TYMS (130045510): (RefSeq) thymidylate synthase [K00560; EC 2.1.1.45]
- SHMT2 (130026898): (RefSeq) serine hydroxymethyltransferase, mitochondrial [K00600; EC 2.1.2.1]
- SHMT1 (130044427): (RefSeq) serine hydroxymethyltransferase, cytosolic [K00600; EC 2.1.2.1]
- ATIC (130021021): (RefSeq) bifunctional purine biosynthesis protein ATIC [K00602; EC 2.1.2.3, 3.5.4.10]
- GGH (130020339): (RefSeq) gamma-glutamyl hydrolase [K01307; EC 3.4.19.9]
- FPGS (130017985): (RefSeq) folylpolyglutamate synthase, mitochondrial isoform X1 [K01930; EC 6.3.2.17]
- NFKB1 (130023569): nuclear factor NF-kappa-B p105 subunit [K02580]
- TNF (130035954): tumor necrosis factor superfamily, member 2 [K03156]
- CHUK (130029727): (RefSeq) inhibitor of nuclear factor kappa-B kinase subunit alpha [K04467; EC 2.7.11.10]
- IL1B (130036776): interleukin 1 beta [K04519]
- RELA (130040016): transcription factor p65 [K04735]
- IL6 (130027422): interleukin 6 [K05405]
- ABCC1 (130042554): (RefSeq) multidrug resistance-associated protein 1 [K05665; EC 7.6.2.3]
- ABCC2 (130029511): ATP-binding cassette, subfamily C (CFTR/MRP), member 2 [K05666]
- ABCC3 (130035060): ATP-binding cassette, subfamily C (CFTR/MRP), member 3 [K05667]
- ABCC5 (130030617): ATP-binding cassette, subfamily C (CFTR/MRP), member 5 [K05668]
- ABCC4 (130019166): ATP-binding cassette, subfamily C (CFTR/MRP), member 4 [K05673]
- ABCG2 (130020673): ATP-binding cassette, subfamily G (WHITE), member 2 [K05681]
- IKBKB (130026074): (RefSeq) inhibitor of nuclear factor kappa-B kinase subunit beta [K07209; EC 2.7.11.10]
- IKBKG (130017945): inhibitor of nuclear factor kappa-B kinase subunit gamma [K07210]
- GART (130018509): (RefSeq) trifunctional purine biosynthetic protein adenosine-3 isoform X1 [K11787; EC 6.3.4.13, 2.1.2.2, 6.3.3.1]
- 130025180: folate receptor [K13649]
- SLC19A1 (130028747): solute carrier family 19 (folate transporter), member 1 [K14609]
- SLC46A1 (130035274): MFS transporter, PCFT/HCP family, solute carrier family 46 (folate transporter), member 1 [K14613]
- MTHFR (130020331): (RefSeq) methylenetetrahydrofolate reductase (NADPH) [K25004; EC 1.5.1.53]
